ethylene biosynthesis I (plants)

Organism: Zea mays CML333
Source: MaizeGDB_E2P2_CML333 E2P2 pathway table (computationally predicted pathway/genome database)

Identifier: ETHYL-PWY
Synonyms: ethene biosynthesis from methionine
Pathway class: Ethene Biosynthesis
Evidence in the reference record: experimental
References: PMID 19947911

Summary (from the reference record of this pathway):
General Information: Bacteria, fungi, and plants produce ethylene. In plants, ethylene is an important hormone that regulates plant growth and development. It is well-known as a fruit-ripening hormone and is biologically active in trace amounts. Ethylene also plays a general role as a growth inhibitor in promoting leaf and flower senescence and abscission. In plants, methionine is the only known precursor of ethylene biosynthesis. Ethylene is synthesized from methionine through intermediates S-adenosyl-methionine (SAM) and aminocyclopropane-carboxylate (ACC). Ethylene synthesis can be induced by environmental stress and other plant growth hormones such as auxin. Its production and action can be inhibited by specific ethylene inhibitors such as silver and high concentration of CO2.

Reaction steps:
1. ATP + L-methionine + H2O => S-adenosyl-L-methionine + phosphate + diphosphate (EC 2.5.1.6; S-ADENMETSYN-RXN)
   enzyme: methionine adenosyltransferase, encoded by Zm00026ab131210, Zm00026ab335610, Zm00026ab343620, Zm00026ab358110, Zm00026ab420290
2. S-adenosyl-L-methionine => H+ + S-methyl-5'-thioadenosine + 1-aminocyclopropane-1-carboxylate (EC 4.4.1.14; 4.4.1.14-RXN)
   enzyme: 1-aminocyclopropane-1-carboxylate synthase, encoded by Zm00026ab056230, Zm00026ab073120, Zm00026ab120950, Zm00026ab323570, Zm00026ab381280, Zm00026ab431530
3. H+ + L-ascorbate + 1-aminocyclopropane-1-carboxylate + dioxygen => 2 H2O + ethene + dehydroascorbate + hydrogen cyanide + CO2 (EC 1.14.17.4; ETHYL-RXN)
   enzyme: aminocyclopropanecarboxylate oxidase, encoded by Zm00026ab091460, Zm00026ab149980, Zm00026ab154410, Zm00026ab195420, Zm00026ab203570, Zm00026ab228560, Zm00026ab239040, Zm00026ab258930, Zm00026ab280320, Zm00026ab318540, Zm00026ab360420, Zm00026ab391360, Zm00026ab406670, Zm00026ab421110, Zm00026ab421140, Zm00026ab421150, Zm00026ab421220

Genes (28): Zm00026ab131210, Zm00026ab335610, Zm00026ab343620, Zm00026ab358110, Zm00026ab420290, Zm00026ab056230, Zm00026ab073120, Zm00026ab120950, Zm00026ab323570, Zm00026ab381280, Zm00026ab431530, Zm00026ab091460, Zm00026ab149980, Zm00026ab154410, Zm00026ab195420, Zm00026ab203570, Zm00026ab228560, Zm00026ab239040, Zm00026ab258930, Zm00026ab280320, Zm00026ab318540, Zm00026ab360420, Zm00026ab391360, Zm00026ab406670, Zm00026ab421110, Zm00026ab421140, Zm00026ab421150, Zm00026ab421220
